Clusters of the STRING functional association network
Organism: Oryza nivara

Mixed, incl. Metallocarboxypeptidase activity, and Amidohydrolase: A0A0E0FGT5, A0A0E0FK95, A0A0E0FQ45, A0A0E0FSW9, A0A0E0FSZ8, A0A0E0GBC3, A0A0E0GBD9, A0A0E0GUQ6, A0A0E0GW44, A0A0E0GZZ0, A0A0E0H3A0, A0A0E0H5J9, A0A0E0H7U1, A0A0E0HD94, A0A0E0HIX1, A0A0E0HL04, A0A0E0HLK3, A0A0E0HLQ7, A0A0E0HS70, A0A0E0HS72, A0A0E0HS73, A0A0E0HV64, A0A0E0HYV0, A0A0E0HYV1, A0A0E0I2X9, A0A0E0I7D4, A0A0E0ICX8, A0A0E0IK32, A0A0E0ITW5, A0A0E0IUH0, A0A0E0J4Y2, A0A0E0JB50, A0A0E0JCX7
Mixed, incl. Amidohydrolase, and Berberine/berberine-like: A0A0E0FGT5, A0A0E0GW44, A0A0E0GZZ0, A0A0E0H3A0, A0A0E0HLK3, A0A0E0HLQ7, A0A0E0HS70, A0A0E0HS72, A0A0E0HS73, A0A0E0HYV0, A0A0E0HYV1, A0A0E0I2X9, A0A0E0I7D4, A0A0E0ICX8, A0A0E0IK32, A0A0E0ITW5, A0A0E0J4Y2, A0A0E0JB50
Mixed, incl. Metallocarboxypeptidase activity, and Prenylcysteine methylesterase activity: A0A0E0FK95, A0A0E0FQ45, A0A0E0FSW9, A0A0E0FSZ8, A0A0E0GBC3, A0A0E0GBD9, A0A0E0GUQ6, A0A0E0H5J9, A0A0E0H7U1, A0A0E0HD94, A0A0E0HIX1, A0A0E0HL04, A0A0E0HV64, A0A0E0IUH0, A0A0E0JCX7
Metallocarboxypeptidase activity, and Platelet Aggregation (Plug Formation): A0A0E0FSW9, A0A0E0GBC3, A0A0E0GUQ6, A0A0E0HL04, A0A0E0IUH0, A0A0E0JCX7
Prenylcysteine methylesterase activity, and Peptidase family M48: A0A0E0FQ45, A0A0E0GBD9, A0A0E0H5J9, A0A0E0HD94, A0A0E0HIX1, A0A0E0HV64
Mixed, incl. cAMP binding, and VASt domain: A0A0E0FIX9, A0A0E0FN97, A0A0E0FRM1, A0A0E0FU64, A0A0E0G3D1, A0A0E0G3X9, A0A0E0G4H8, A0A0E0G9L3, A0A0E0G9Z4, A0A0E0GDG6, A0A0E0GDV6, A0A0E0GR04, A0A0E0GT16, A0A0E0GU16, A0A0E0H060, A0A0E0H1K9, A0A0E0H246, A0A0E0H2H6, A0A0E0H625, A0A0E0H9I8, A0A0E0HGH9, A0A0E0HGV5, A0A0E0HMB6, A0A0E0HMJ9, A0A0E0HNX7, A0A0E0HQ24, A0A0E0HRU4, A0A0E0HTU6, A0A0E0I8K3, A0A0E0I9B9, A0A0E0IDP2, A0A0E0IGY5, A0A0E0INJ4, A0A0E0IXV8, A0A0E0IZH5, A0A0E0J5F9, A0A0E0J5G0, A0A0E0J742, A0A0E0JCG4
Mixed, incl. Ion transport protein, and VASt domain: A0A0E0FIX9, A0A0E0FRM1, A0A0E0FU64, A0A0E0G3D1, A0A0E0G3X9, A0A0E0G9L3, A0A0E0G9Z4, A0A0E0GDG6, A0A0E0GU16, A0A0E0H060, A0A0E0H1K9, A0A0E0H246, A0A0E0H625, A0A0E0H9I8, A0A0E0HGH9, A0A0E0HMB6, A0A0E0HMJ9, A0A0E0HNX7, A0A0E0HQ24, A0A0E0HRU4, A0A0E0HTU6, A0A0E0I8K3, A0A0E0IDP2, A0A0E0IGY5, A0A0E0INJ4, A0A0E0IZH5, A0A0E0J5F9, A0A0E0J5G0, A0A0E0J742
Mixed, incl. Ion transport protein, and Regulation of anion channel activity: A0A0E0FIX9, A0A0E0FRM1, A0A0E0FU64, A0A0E0G9Z4, A0A0E0GDG6, A0A0E0GU16, A0A0E0H060, A0A0E0H625, A0A0E0H9I8, A0A0E0HGH9, A0A0E0HNX7, A0A0E0HRU4, A0A0E0HTU6, A0A0E0I8K3, A0A0E0IGY5, A0A0E0IZH5, A0A0E0J5F9, A0A0E0J5G0, A0A0E0J742
Ion transport protein, and Regulation of anion channel activity: A0A0E0FIX9, A0A0E0FRM1, A0A0E0G9Z4, A0A0E0GDG6, A0A0E0H060, A0A0E0H625, A0A0E0HNX7, A0A0E0HRU4, A0A0E0HTU6, A0A0E0I8K3, A0A0E0IZH5, A0A0E0J5G0, A0A0E0J742
Ion transport protein, and Leucine-rich repeats, typical (most populated) subfamily: A0A0E0FIX9, A0A0E0G9Z4, A0A0E0HNX7, A0A0E0I8K3, A0A0E0IZH5, A0A0E0J742
Ion transport protein, and Regulation of anion channel activity: A0A0E0FRM1, A0A0E0GDG6, A0A0E0H060, A0A0E0H625, A0A0E0HRU4
Mixed, incl. S1/P1 Nuclease, and U1 snRNA binding: A0A0E0H6R8, A0A0E0HRA5, A0A0E0HVG7, A0A0E0IL36, A0A0E0J946
cAMP binding, and Leucine rich repeat N-terminal domain: A0A0E0FU64, A0A0E0GU16, A0A0E0H9I8, A0A0E0HGH9, A0A0E0IGY5, A0A0E0J5F9
VASt domain, and Regulation of fatty acid biosynthetic process: A0A0E0G3D1, A0A0E0G9L3, A0A0E0H1K9, A0A0E0H246, A0A0E0HMB6
cAMP binding, and WAT1-related protein: A0A0E0FN97, A0A0E0GDV6, A0A0E0GR04, A0A0E0IXV8, A0A0E0JCG4
Mixed, incl. Leucine Rich repeats (2 copies), and Negative regulation of cell growth: A0A0E0GCM8, A0A0E0HNZ8, A0A0E0IAH7, A0A0E0IUW5, A0A0E0IVM8
Mixed, incl. Ribosomal protein L18, and Peptidase S8, subtilisin, Asp-active site: A0A0E0GHE3, A0A0E0GUS0, A0A0E0HUX5, A0A0E0IQE0, A0A0E0J2F9, A0A0E0J2G0
Mixed, incl. Mitochondrial Uncoupling, and Receptor-like cytosolic serine/threonine-protein kinase RBK1/2/STUNTED: A0A0E0FT33, A0A0E0FZP4, A0A0E0GHV0, A0A0E0GZT2, A0A0E0H1P3, A0A0E0H6W5, A0A0E0H6Z5, A0A0E0HI93, A0A0E0I327, A0A0E0I4L7, A0A0E0I991, A0A0E0IA07, A0A0E0IY11, A0A0E0IY34, A0A0E0J5M0
Mixed, incl. ADCK2-like dom, and Receptor-like cytosolic serine/threonine-protein kinase RBK1/2/STUNTED: A0A0E0FT33, A0A0E0H6W5, A0A0E0H6Z5, A0A0E0HI93, A0A0E0I327, A0A0E0IY34
Mixed, incl. Mitochondrial Uncoupling, and PDK/BCKDK protein kinase: A0A0E0FZP4, A0A0E0GHV0, A0A0E0GZT2, A0A0E0H1P3, A0A0E0I4L7, A0A0E0J5M0
Mixed, incl. TRAM/LAG1/CLN8 homology domain, and Prolyl 4-hydroxylase alpha subunit, Fe(2+) 2OG dioxygenase domain: A0A0E0FHZ4, A0A0E0FI16, A0A0E0FJN0, A0A0E0FNF2, A0A0E0FP77, A0A0E0FP80, A0A0E0FR41, A0A0E0FT66, A0A0E0FTN9, A0A0E0FUX0, A0A0E0G1H9, A0A0E0G1W3, A0A0E0G4J0, A0A0E0GNN5, A0A0E0GQA4, A0A0E0GRA8, A0A0E0GRG9, A0A0E0GS40, A0A0E0GS41, A0A0E0GS49, A0A0E0GV51, A0A0E0HG20, A0A0E0HGT1, A0A0E0HH46, A0A0E0HK80, A0A0E0HLM6, A0A0E0HQL3, A0A0E0HTR9, A0A0E0HXU5, A0A0E0I0B7, A0A0E0I157, A0A0E0I380, A0A0E0I9R9, A0A0E0I9T9, A0A0E0IJ59, A0A0E0IKK3, A0A0E0IQ75, A0A0E0IS14, A0A0E0IT84, A0A0E0ITD6, A0A0E0IU18, A0A0E0IUI1, A0A0E0IUP7, A0A0E0J5G7
Mixed, incl. TRAM/LAG1/CLN8 homology domain, and Prolyl 4-hydroxylase alpha subunit, Fe(2+) 2OG dioxygenase domain: A0A0E0FHZ4, A0A0E0FI16, A0A0E0FNF2, A0A0E0FP77, A0A0E0FP80, A0A0E0FR41, A0A0E0FTN9, A0A0E0FUX0, A0A0E0G1H9, A0A0E0G4J0, A0A0E0GQA4, A0A0E0GRA8, A0A0E0GRG9, A0A0E0GS40, A0A0E0GS41, A0A0E0GS49, A0A0E0GV51, A0A0E0HG20, A0A0E0HGT1, A0A0E0HH46, A0A0E0HK80, A0A0E0HLM6, A0A0E0HQL3, A0A0E0HTR9, A0A0E0HXU5, A0A0E0I0B7, A0A0E0I9R9, A0A0E0IJ59, A0A0E0IKK3, A0A0E0IQ75, A0A0E0IS14, A0A0E0IT84, A0A0E0IUI1, A0A0E0IUP7, A0A0E0J5G7
Mostly uncharacterized, incl. FHY3/FAR1 family, and Receptor-like protein RLP12/44/30/35: A0A0E0FHZ4, A0A0E0FI16, A0A0E0FNF2, A0A0E0FP77, A0A0E0FP80, A0A0E0G1H9, A0A0E0G4J0, A0A0E0GQA4, A0A0E0GS40, A0A0E0GS41, A0A0E0GS49, A0A0E0HH46, A0A0E0HK80, A0A0E0HLM6, A0A0E0HQL3, A0A0E0HTR9, A0A0E0I0B7, A0A0E0IQ75, A0A0E0J5G7
Mostly uncharacterized, incl. FHY3/FAR1 family, and Oxidoreductase activity, acting on paired donors, with incorporation or reduction of molecular oxygen, with 2-oxoglutarate as one donor, and the other dehydrogenated: A0A0E0FHZ4, A0A0E0FI16, A0A0E0FNF2, A0A0E0FP77, A0A0E0FP80, A0A0E0GS40, A0A0E0GS41, A0A0E0GS49, A0A0E0HLM6, A0A0E0HTR9, A0A0E0IQ75
Mixed, incl. FHY3/FAR1 family, and Apical part of cell: A0A0E0FHZ4, A0A0E0FI16, A0A0E0FP77, A0A0E0GS40, A0A0E0HLM6, A0A0E0HTR9
ATPase family associated with various cellular activities (AAA), and Leucine-rich repeat, typical subtype: A0A0E0G1H9, A0A0E0GQA4, A0A0E0HH46, A0A0E0HK80, A0A0E0HQL3
Mixed, incl. Ethylene-responsive protein kinase Le-CTR1, and L-ascorbic acid metabolic process: A0A0E0FMU1, A0A0E0FQX5, A0A0E0GGC1, A0A0E0H878, A0A0E0J8T9
Mixed, incl. TRAM/LAG1/CLN8 homology domain, and Prolyl 4-hydroxylase alpha subunit, Fe(2+) 2OG dioxygenase domain: A0A0E0FR41, A0A0E0FTN9, A0A0E0FUX0, A0A0E0GRA8, A0A0E0GRG9, A0A0E0GV51, A0A0E0HG20, A0A0E0HGT1, A0A0E0HXU5, A0A0E0I9R9, A0A0E0IJ59, A0A0E0IKK3, A0A0E0IS14, A0A0E0IT84, A0A0E0IUI1, A0A0E0IUP7
TRAM/LAG1/CLN8 homology domain, and Prolyl 4-hydroxylase alpha subunit, Fe(2+) 2OG dioxygenase domain: A0A0E0FTN9, A0A0E0FUX0, A0A0E0GRA8, A0A0E0GRG9, A0A0E0GV51, A0A0E0HG20, A0A0E0HGT1, A0A0E0HXU5, A0A0E0I9R9, A0A0E0IS14, A0A0E0IUP7
Mixed, incl. Defense response to nematode, and UDP-xylose transmembrane transport: A0A0E0FT66, A0A0E0G1W3, A0A0E0I380, A0A0E0ITD6, A0A0E0IU18
Mostly uncharacterized, incl. Endomembrane protein 70, and GGL domain: A0A0E0FMY6, A0A0E0FW18, A0A0E0G355, A0A0E0G4L6, A0A0E0G980, A0A0E0GCT2, A0A0E0GP07, A0A0E0HAK0, A0A0E0HSQ9, A0A0E0HXY5, A0A0E0I5L9, A0A0E0I5M0, A0A0E0IEP2, A0A0E0INI8, A0A0E0J5K5, A0A0E0J5L1
Mixed, incl. NLS-bearing protein import into nucleus, and Endomembrane protein 70: A0A0E0FMY6, A0A0E0G355, A0A0E0G980, A0A0E0HSQ9, A0A0E0I5L9, A0A0E0I5M0, A0A0E0IEP2
Mixed, incl. GGL domain, and Positive regulation of anthocyanin metabolic process: A0A0E0FW18, A0A0E0GCT2, A0A0E0GP07, A0A0E0HAK0, A0A0E0HXY5
Mixed, incl. Folate-biopterin transporter, and Enzyme-linked receptor protein signaling pathway: A0A0E0GAL5, A0A0E0H3V7, A0A0E0HYY5, A0A0E0HZM9, A0A0E0IE25, A0A0E0ILH9
Mixed, incl. Late embryogenesis abundant protein, LEA_1 subgroup, and Protease Do-like, PDZ domain: A0A0E0FL63, A0A0E0G4D1, A0A0E0G4T0, A0A0E0HEI8, A0A0E0HJS7, A0A0E0IMS1, A0A0E0JCR2
Ethylene-responsive protein kinase Le-CTR1, and Peptidyl-threonine dephosphorylation: A0A0E0FJE7, A0A0E0G449, A0A0E0G6H4, A0A0E0GGI2, A0A0E0GN70, A0A0E0GYJ5
Cytosolic small ribosomal subunit, and Ribosomal protein S6e: A0A0E0FR75, A0A0E0FV46, A0A0E0FZ84, A0A0E0G3U1, A0A0E0G4Y9, A0A0E0G9S9, A0A0E0GBB0, A0A0E0GE84, A0A0E0GFN4, A0A0E0GL83, A0A0E0GRK8, A0A0E0GUX4, A0A0E0GV00, A0A0E0GVD5, A0A0E0GX40, A0A0E0HG06, A0A0E0HI02, A0A0E0HKI6, A0A0E0HQH7, A0A0E0HX83, A0A0E0I3N2, A0A0E0I466, A0A0E0ICN1, A0A0E0IQY7, A0A0E0J1N0, A0A0E0J4L7, A0A0E0J4U7, A0A0E0JBR4
Cytosolic small ribosomal subunit, and Ribosomal protein S6e: A0A0E0FR75, A0A0E0FV46, A0A0E0FZ84, A0A0E0G3U1, A0A0E0G4Y9, A0A0E0G9S9, A0A0E0GE84, A0A0E0GFN4, A0A0E0GRK8, A0A0E0GUX4, A0A0E0GV00, A0A0E0GX40, A0A0E0HI02, A0A0E0HKI6, A0A0E0HX83, A0A0E0I3N2, A0A0E0I466, A0A0E0ICN1, A0A0E0IQY7, A0A0E0J1N0, A0A0E0J4L7, A0A0E0J4U7, A0A0E0JBR4
Cytosolic small ribosomal subunit, and Ribosomal protein S6e: A0A0E0FR75, A0A0E0FZ84, A0A0E0G3U1, A0A0E0G4Y9, A0A0E0GE84, A0A0E0GFN4, A0A0E0GRK8, A0A0E0GUX4, A0A0E0GV00, A0A0E0GX40, A0A0E0HI02, A0A0E0HKI6, A0A0E0I3N2, A0A0E0I466, A0A0E0ICN1, A0A0E0J4L7, A0A0E0J4U7, A0A0E0JBR4
Mixed, incl. Polysomal ribosome, and Ribosomal protein S6e: A0A0E0FR75, A0A0E0G3U1, A0A0E0GE84, A0A0E0GRK8, A0A0E0GUX4, A0A0E0GV00, A0A0E0GX40, A0A0E0HI02, A0A0E0HKI6, A0A0E0I466, A0A0E0ICN1, A0A0E0J4U7
